Organism: Magnolia biondii
Source: MapMan bin assignment (PLAZA 5.0)

Genes assigned to this bin (1):
- MBI16_g41928_MAGBIO

MapMan bin: RNA biosynthesis > RNA polymerase II-dependent transcription > transcription co-activation > TAF module shared with SAGA/TFIId complexes > component TAF6
Identifier: 15.3.4.1.2
Parent bin: RNA biosynthesis > RNA polymerase II-dependent transcription > transcription co-activation > TAF module shared with SAGA/TFIId complexes
